Organism: Dysgonomonas mossii DSM 22836. Proteins placed by automatic annotation (unreviewed entries).

Sub-pathway: lipid IV(A) from (3R)-3-hydroxytetradecanoyl-[acyl-carrier-protein] and UDP-N-acetyl-alpha-D-glucosamine
Step 2 of 6: UDP-3-O-acyl-N-acetylglucosamine deacetylase (EC 3.5.1.108). Genes: lpxC (HMPREF9456_02103, F8X223), HMPREF9456_02932 (F8X3X3)
  a UDP-3-O-[(3R)-3-hydroxyacyl]-N-acetyl-alpha-D-glucosamine + H2O = a UDP-3-O-[(3R)-3-hydroxyacyl]-alpha-D-glucosamine + acetate [RHEA:67816]
Step 2 of 6: UDP-3-O-acyl-N-acetylglucosamine deacetylase (EC 3.5.1.108); 3-hydroxyacyl-[acyl-carrier-protein] dehydratase (EC 4.2.1.59). Genes: lpxC (HMPREF9456_00011, F8WWW5)
  a UDP-3-O-[(3R)-3-hydroxyacyl]-N-acetyl-alpha-D-glucosamine + H2O = a UDP-3-O-[(3R)-3-hydroxyacyl]-alpha-D-glucosamine + acetate [RHEA:67816]
  a (3R)-hydroxyacyl-[ACP] = a (2E)-enoyl-[ACP] + H2O [RHEA:13097]
Step 6 of 6: tetraacyldisaccharide 4'-kinase (EC 2.7.1.130). Genes: lpxK (HMPREF9456_00215, F8WWK7)
  a lipid A disaccharide + ATP = a lipid IVA + ADP + H(+) [RHEA:67840]

Pathway: lipid IV(A) biosynthesis (glycolipid biosynthesis) in Dysgonomonas mossii DSM 22836.
